Acetoin degradation in Brevibacillus antibioticus

Class: Ketone degradation. Proteins placed by automatic annotation (unreviewed entries).

Other members. Genes: E8L90_02390 (A0A4U2Y412)
